5-methoxycarbonylmethyl-2-thiouridine-tRNA biosynthesis in Bambusicola thoracicus

Class: tRNA modification. Proteins placed by automatic annotation (unreviewed entries).

Member: molybdopterin synthase sulfurtransferase (EC 2.8.1.11); molybdopterin-synthase adenylyltransferase (EC 2.7.7.80). Genes: MOCS3 (CIB84_001926, A0A2P4TD64)
  [molybdopterin-synthase sulfur-carrier protein]-C-terminal Gly-Gly-AMP + S-sulfanyl-L-cysteinyl-[cysteine desulfurase] + AH2 = [molybdopterin-synthase sulfur-carrier protein]-C-terminal-Gly-aminoethanethioate + L-cysteinyl-[cysteine desulfurase] + A + AMP + 2 H(+) [RHEA:48612]
  [molybdopterin-synthase sulfur-carrier protein]-C-terminal Gly-Gly + ATP + H(+) = [molybdopterin-synthase sulfur-carrier protein]-C-terminal Gly-Gly-AMP + diphosphate [RHEA:43616]
Other members. Genes: CTU2 (CIB84_016385, A0A2P4S6Z2), CIB84_011674 (A0A2P4SKE8), CIB84_008724 (A0A2P4STT8), CIB84_002455 (A0A2P4TBQ9)
